Organism: Thermococcus gorgonarius. Proteins placed by automatic annotation (unreviewed entries).

Other members. Genes: A3K92_08405 (A0A2Z2M5L8)

Pathway: coenzyme F420 biosynthesis (cofactor biosynthesis) in Thermococcus gorgonarius.
